MapMan bin: Protein modification > S-nitrosylation
Species: Helianthus annuus
Database: MapMan bin assignment (PLAZA 5.0)
Identifier: 18.7
Parent bin: Protein modification
Child terms with annotated genes: Protein modification > S-nitrosylation > S-nitrosoglutathione reductase (GSNOR) (2); Protein modification > S-nitrosylation > protein-S-nitrosothiol reductase (TRX5) (3)

Protein modification > S-nitrosylation > S-nitrosoglutathione reductase (GSNOR) (2):
- HanXRQChr04g0107661
- HanXRQChr06g0172591

Protein modification > S-nitrosylation > protein-S-nitrosothiol reductase (TRX5) (3):
HanXRQChr09g0269471, HanXRQChr16g0501431, HanXRQChr16g0530851
